FAD biosynthesis in Frankia torreyi

Class: Cofactor biosynthesis. Proteins placed by automatic annotation (unreviewed entries).

Sub-pathway: FAD from FMN
Step 1 of 1: FAD synthase (EC 2.7.7.2); riboflavin kinase (EC 2.7.1.26). Genes: FF36_01081 (A0A0D8BKQ5)
  FMN + ATP + H(+) = FAD + diphosphate [RHEA:17237]
  riboflavin + ATP = FMN + ADP + H(+) [RHEA:14357]
